Steroid biosynthesis - Croceicoccus marinus
KEGG pathway cman00100
Organism: Croceicoccus marinus (Prokaryotes > Bacteria > Alphaproteobacteria > Croceicoccus)
Genes are placed on KEGG's reference pathway by orthology. The organism may not use every step.
Class: Metabolism > Lipid metabolism

Reactions:
Delta7-Avenasterol => 5-Dehydroavenasterol. Delta7-Avenasterol + 2 Ferrocytochrome b5 + Oxygen + 2 H+ <=> 5-Dehydroavenasterol + 2 Ferricytochrome b5 + 2 H2O (R07486, EC 1.14.19.20). Catalysed by Delta7-sterol 5-desaturase: A9D14_13165.
Episterol => 5-Dehydroepisterol. Episterol + 2 Ferrocytochrome b5 + Oxygen + 2 H+ <=> 5-Dehydroepisterol + 2 Ferricytochrome b5 + 2 H2O (R07491, EC 1.14.19.20). Catalysed by Delta7-sterol 5-desaturase: A9D14_13165.
Lathosterol => 7-Dehydrocholesterol. Lathosterol + 2 Ferrocytochrome b5 + Oxygen + 2 H+ <=> 7-Dehydrocholesterol + 2 Ferricytochrome b5 + 2 H2O (R07215, EC 1.14.19.20). Catalysed by Delta7-sterol 5-desaturase: A9D14_13165.
Episterol => 5,7,24(28)-Ergostatrienol. Episterol + 2 Ferrocytochrome b5 + Oxygen + 2 H+ <=> 5,7,24(28)-Ergostatrienol + 2 Ferricytochrome b5 + 2 H2O (R07505). Catalysed by Delta7-sterol 5-desaturase: A9D14_13165.
